# Nicotinate and nicotinamide metabolism - Mycobacteroides immunogenum
KEGG pathway miz00760
Organism: Mycobacteroides immunogenum (Prokaryotes > Bacteria > Actinomycetota > Mycobacteroides)
Derived from the reference map by orthology, which does not show that the pathway is active here.
Class: Metabolism > Metabolism of cofactors and vitamins

NAD biosynthesis, aspartate => quinolinate => NAD (module M00115, complete in this genome)
1) L-Aspartate => Iminoaspartate. L-Aspartate + Oxygen <=> Iminoaspartate + Hydrogen peroxide (R00481, EC 1.4.3.16). Catalysed by L-aspartate oxidase: BAB75_14485.
2) Iminoaspartate => Quinolinate. Quinolinate + 2 H2O + Orthophosphate <=> Iminoaspartate + Glycerone phosphate (R04292, EC 2.5.1.72). Catalysed by quinolinate synthase: BAB75_14490.
3) Quinolinate => Nicotinate D-ribonucleotide. Nicotinate D-ribonucleotide + Diphosphate + CO2 <=> Quinolinate + 5-Phospho-alpha-D-ribose 1-diphosphate (R03348, EC 2.4.2.19). Catalysed by nicotinate-nucleotide pyrophosphorylase (carboxylating): BAB75_14480.
4) Nicotinate D-ribonucleotide <=> Deamino-NAD+. ATP + Nicotinate D-ribonucleotide <=> Diphosphate + Deamino-NAD+ (R03005, EC 2.7.7.18). Catalysed by nicotinate-nucleotide adenylyltransferase: BAB75_08785.
5) Deamino-NAD+ => NAD+. ATP + Deamino-NAD+ + Ammonia <=> AMP + Diphosphate + NAD+ (R00189, EC 6.3.1.5). Catalysed by NAD+ synthase: BAB75_18315.

Further reactions
* Maleic acid <=> Fumarate (R01087, EC 5.2.1.1). Catalysed by maleate isomerase: BAB75_25065.
* Succinate semialdehyde => Succinate. Succinate semialdehyde + NAD+ + H2O <=> Succinate + NADH + H+ (R00713, EC 1.2.1.16). Catalysed by succinate-semialdehyde dehydrogenase / glutarate-semialdehyde dehydrogenase: BAB75_18940, BAB75_24105, BAB75_24740, BAB75_25090.
* Succinate semialdehyde => Succinate. Succinate semialdehyde + NADP+ + H2O <=> Succinate + NADPH + H+ (R00714, EC 1.2.1.16, 1.2.1.79). Catalysed by succinate-semialdehyde dehydrogenase / glutarate-semialdehyde dehydrogenase: BAB75_18940, BAB75_24105, BAB75_24740, BAB75_25090.
* Nicotinate D-ribonucleotide <=> Nicotinate. Nicotinate D-ribonucleotide + Diphosphate + ADP + Orthophosphate <=> Nicotinate + 5-Phospho-alpha-D-ribose 1-diphosphate + ATP + H2O + H+ (R01724, EC 6.3.4.21). Catalysed by nicotinate phosphoribosyltransferase: BAB75_07965.
* Nicotinate D-ribonucleoside <=> Nicotinate. Nicotinate D-ribonucleoside + Orthophosphate <=> Nicotinate + alpha-D-Ribose 1-phosphate + H+ (R02295, EC 2.4.2.1). Catalysed by purine-nucleoside phosphorylase: BAB75_20925.
* Deamino-NAD+ => Nicotinate D-ribonucleotide. Deamino-NAD+ + H2O <=> AMP + Nicotinate D-ribonucleotide (R03004, EC 3.6.1.22, 3.6.1.9). Catalysed by NAD+ diphosphatase: BAB75_20110; nucleoside triphosphate diphosphatase: BAB75_06145.
* Nicotinamide => Nicotinate. Nicotinamide + H2O <=> Nicotinate + Ammonia (R01268, EC 3.5.1.19). Catalysed by nicotinamidase/pyrazinamidase: BAB75_07955.
* NAD+ => Nicotinamide D-ribonucleotide. NAD+ + H2O <=> AMP + Nicotinamide D-ribonucleotide (R00103, EC 3.6.1.22, 3.6.1.9). Catalysed by NAD+ diphosphatase: BAB75_20110; nucleoside triphosphate diphosphatase: BAB75_06145.
* Nicotinamide D-ribonucleotide <=> NAD+. ATP + Nicotinamide D-ribonucleotide <=> Diphosphate + NAD+ (R00137, EC 2.7.7.18). Catalysed by nicotinate-nucleotide adenylyltransferase: BAB75_08785.
* NAD+ => NADP+. ATP + NAD+ <=> ADP + NADP+ (R00104, EC 2.7.1.23). Catalysed by NAD+ kinase: BAB75_12585.
* NAD+ <=> NADP+. NADPH + NAD+ <=> NADP+ + NADH (R00112, EC 1.6.1.1). Catalysed by NAD(P) transhydrogenase: BAB75_16305.
* NAD+ => Nicotinamide. NAD+ + Histone N6-acetyl-L-lysine + H2O <=> Nicotinamide + Histone-L-lysine + O-Acetyl-ADP-ribose + H+ (R10633, EC 2.3.1.286). Catalysed by NAD-dependent protein deacetylase/lipoamidase: BAB75_18425.
* NAD+ => Nicotinamide. NAD+ + Protein N6-acetyl-L-lysine + H2O <=> Nicotinamide + Protein lysine + O-Acetyl-ADP-ribose + H+ (R10634, EC 2.3.1.286). Catalysed by NAD-dependent protein deacetylase/lipoamidase: BAB75_18425.
* NAD+ <=> NADP+. NADPH + NAD+ + H+ <=> NADP+ + NADH + H+ (R13176, EC 7.1.1.1). Catalysed by proton-translocating NAD(P)+ transhydrogenase subunit alpha: BAB75_25845, BAB75_25850; proton-translocating NAD(P)+ transhydrogenase subunit beta: BAB75_25840.
* Nicotinamide-beta-riboside <=> Nicotinamide. Nicotinamide-beta-riboside + Orthophosphate <=> Nicotinamide + alpha-D-Ribose 1-phosphate (R02294, EC 2.4.2.1). Catalysed by purine-nucleoside phosphorylase: BAB75_20925.

Modules complete in this genome
* NAD biosynthesis, aspartate => quinolinate => NAD (M00115)
